S-adenosylmethioninamine biosynthesis in Paramixta manurensis

Class: Amine and polyamine biosynthesis. Proteins placed by automatic annotation (unreviewed entries).

Sub-pathway: S-adenosylmethioninamine from S-adenosyl-L-methionine
Step 1 of 1: adenosylmethionine decarboxylase (EC 4.1.1.50). Genes: speD (PMPD1_0908, A0A6M8UBQ6)
  S-adenosyl-L-methionine + H(+) = S-adenosyl 3-(methylsulfanyl)propylamine + CO2 [RHEA:15981]
